Pathway: Peroxisome - Pseudomonas siliginis
KEGG pathway psii04146
Organism: Pseudomonas siliginis (Prokaryotes > Bacteria > other Gammaproteobacteria > Pseudomonas)
Genes are placed on KEGG's reference pathway by orthology. The organism may not use every step.
Only part of this genome's gene assignments is listed here.
Class: Cellular Processes > Transport and catabolism

Peroxisomes are essential organelles that play a key role in redox signalling and lipid homeostasis. They contribute to many crucial metabolic processes such as fatty acid oxidation, biosynthesis of ether lipids and free radical detoxification. The biogenesis of peroxisomes starts with the early peroxins PEX3, PEX16 and PEX19 and proceeds via several steps. The import of membrane proteins into peroxisomes needs PEX19 for recognition, targeting and insertion via docking at PEX3. Matrix proteins in the cytosol are recognized by peroxisomal targeting signals (PTS) and transported to the docking complex at the peroxisomal membrane. Peroxisomes' deficiencies lead to severe and often fatal inherited peroxisomal disorders (PD). PDs are usually classified in two groups. The first group is disorders of peroxisome biogenesis which include Zellweger syndrome, and the second group is single peroxisomal enzyme deficiencies.

[Genes]
- icd (NF676_16870): NADP-dependent isocitrate dehydrogenase [K00031; EC 1.1.1.42]
- NF676_20160: CoA transferase [K01796; EC 5.1.99.4]
- NF676_20010: long-chain-fatty-acid---CoA ligase [K01897; EC 6.2.1.3]
- fadD1 (NF676_20655): long-chain-fatty-acid---CoA ligase [K01897; EC 6.2.1.3]
- fadD2 (NF676_20660): long-chain-fatty-acid---CoA ligase [K01897; EC 6.2.1.3]
- nudC (NF676_13870): NAD+ diphosphatase [K03426; EC 3.6.1.22]
- NF676_17180: catalase family peroxidase [K03781; EC 1.11.1.6]
- katB (NF676_23380): catalase KatB [K03781; EC 1.11.1.6]
- NF676_24160: catalase [K03781; EC 1.11.1.6]
- sodC (NF676_16180): superoxide dismutase, Cu-Zn family [K04565; EC 1.15.1.1]
